Glyoxylate cycle in Paracoccus aestuariivivens

Class: Carbohydrate metabolism. Proteins placed by automatic annotation (unreviewed entries).

Sub-pathway: (S)-malate from isocitrate
Step 2 of 2: malate synthase (EC 2.3.3.9). Genes: glcB (GL286_07275, A0A6L6J5Y9), aceB (GL286_21200, A0A6L6JI24)
  glyoxylate + acetyl-CoA + H2O = (S)-malate + CoA + H(+) [RHEA:18181]
